Streptococcus canis HL_98_2
===========================

Carbohydrate-active enzymes of this genome, by CAZy family (locus or protein name [GenBank protein]).
Taxonomy ID: 1329
Lineage: cellular organisms; Bacteria; Bacillati; Bacillota; Bacilli; Lactobacillales; Streptococcaceae; Streptococcus
Glycoside Hydrolases (GH) in 35 proteins; GlycosylTransferases (GT) in 17 proteins; Polysaccharide Lyases (PL) in 1 proteins; Carbohydrate Esterases (CE) in 2 proteins; Carbohydrate-Binding Modules (CBM) in 9 proteins

GH1
  GE023_008435 (fragment) [QKG74294.1]
  GE023_005375 (LacG) [QKG73744.1]
  GE023_002040 [QKG73144.1]
  GE023_003065 [QKG73329.1]
  GE023_007120 [QKG74062.1]
GH2
  GE023_002090 [QKG73154.1]
GH13
  GE023_007260 [QKG74088.1]
  GE023_010160 (fragment) [QKG74778.1]
  GE023_001425 [QKG74715.1]
GH18
  GE023_008895 [QKG74376.1]
GH23
  GE023_006585 [QKG73966.1]
  GE023_004660 [QKG73620.1]
GH25
  GE023_006995 [QKG74040.1]
GH32
  GE023_008905 [QKG74378.1]
GH35
  GE023_006705 [QKG73988.1]
GH36
  GE023_001275 [QKG73024.1]
GH38
  GE023_002020 [QKG73140.1]
GH73
  GE023_005890 [QKG73838.1]
  GE023_008720 [QKG74764.1]
  GE023_005895 [QKG73839.1]
GH77
  GE023_003170 (MalQ) [QKG73347.1]
GH84
  GE023_002035 [QKG73143.1]
GH88
  GE023_006860 [QKG74019.1]
GH92
  GE023_002050 [QKG73146.1]
GH125
  GE023_002025 [QKG73141.1]
GH170
  GE023_003070 [QKG73330.1]
GHnc
  GE023_005040 [QKG73686.1]
  GE023_009375 [QKG74467.1]
  GE023_010610 [QKG74686.1]
  GE023_003520 [QKG73410.1]
GT2
  GE023_006200 [QKG73897.1]
  GE023_006175 [QKG73892.1]
  GE023_007285 [QKG74093.1]
  GE023_006160 [QKG73890.1]
GT4
  GE023_007255 [QKG74749.1]
  GE023_007250 [QKG74087.1]
  GE023_006205 [QKG73898.1]
GT5
  GE023_006360 (GlgA) [QKG73927.1]
GT28
  GE023_002450 [QKG73216.1]
GT35
  GE023_003175 (GlgP) [QKG73348.1]
GT51
  GE023_000805 [QKG72943.1]
  GE023_008230 [QKG74253.1]
  GE023_009935 [QKG74567.1]
GT119
  GE023_006965 [QKG74034.1]
  GE023_006480 [QKG73950.1]
GTnc
  GE023_006180 [QKG73893.1]
  GE023_006165 [QKG73891.1]
PL12
  GE023_006880 [QKG74023.1]
CE4
  GE023_002880 [QKG73297.1]
CE9
  GE023_008400 (NagA) [QKG74287.1]
CBM32+GH16
  GE023_001280 [QKG73025.1]
CBM40+GH33
  GE023_003470 [QKG73400.1]
CBM41+CBM41+CBM48+GH13
  GE023_001430 [QKG73049.1]
CBM41+CBM48+GH13
  GE023_006380 (PulA) [QKG73931.1]
CBM48+GH13
  GE023_006375 (GlgB) [QKG73930.1]
CBM50
  GE023_005510 [QKG73769.1]
  GE023_007410 [QKG74112.1]